HOMOLOGY (hanpo-GEM): Vitamin B6 metabolism
Organism: Ogataea polymorpha
8 reactions and 4 genes.

1. 4-hydroxy-L-threonine synthase (r_0069), EC 4.2.3.1
   4-(phosphonooxy)-L-threonine + H2O → 4-hydroxy-L-threonine + phosphate  (cytoplasm)
   Genes: Hanpo2_15166
   Note: Included by getModelFromHomology

2. phosphoserine transaminase (r_0918), EC 2.6.1.52
   3-phospho-hydroxypyruvate + L-glutamate → 2-oxoglutarate + 3-phospho-serine  (cytoplasm)
   Genes: Hanpo2_87507
   Note: Included by getModelFromHomology

3. pyridoxamine 5'-phosphate oxidase (r_0954), EC 1.4.3.5
   H2O + oxygen + pyridoxamine 5'-phosphate → ammonium + hydrogen peroxide + pyridoxal 5'-phosphate  (cytoplasm)
   Genes: Hanpo2_82442
   Note: Included by getModelFromHomology

4. pyridoxine 5'-phosphate oxidase (r_0955), EC 1.4.3.5
   oxygen + pyridoxine 5'-phosphate ⇌ hydrogen peroxide + pyridoxal 5'-phosphate  (cytoplasm)
   Genes: Hanpo2_82442
   Note: Included by getModelFromHomology

5. pyridoxine oxidase (r_0956), EC 1.4.3.5
   oxygen + pyridoxine → hydrogen peroxide + pyridoxal  (cytoplasm)
   Genes: Hanpo2_82442
   Note: Included by getModelFromHomology

6. pyridoxal oxidase (r_0953), EC 1.4.3.5
   ammonium + 2 H2O + 0.5 oxygen + pyridoxal → 2 hydrogen peroxide + pyridoxamine  (cytoplasm)
   Genes: Hanpo2_82442
   Note: Included by getModelFromHomology

7. threonine synthase (r_1041), EC 4.2.3.1
   H2O + O-phospho-L-homoserine → L-threonine + phosphate  (cytoplasm)
   Genes: Hanpo2_15166
   Note: Included by getModelFromHomology

8. pyridoxine kinase (r_2029), EC 2.7.1.35
   ATP + pyridoxine → ADP + H+ + pyridoxine 5'-phosphate  (cytoplasm)
   Genes: Hanpo2_49434
   Note: Included by getModelFromHomology